One subsystem of EMBL GEMs Arthrobacter cupressi CGMCC 1 10783, a genome-scale metabolic model of Arthrobacter cupressi CGMCC 1 10783: 3 reactions and 3 genes.
The model file names no subsystems; reactions are grouped by the subsystem or pathway that their identifiers have in BiGG, VMH, KEGG or MetaCyc, so a group may be only a fragment of its pathway.

1. Beta-glucosidase, EC 3.2.1.74
   H2O + Cellobiose -> 2 D-Glucose  (cytosol)
   Genes: WP_084111146.1

2. Alpha glucosidase, EC 3.2.1.20
   H2O + Maltose -> 2 D-Glucose  (cytosol)
   Genes: WP_074591322.1

3. Maltose phosphorylase, EC 2.4.1.8
   Maltose + Phosphate -> D-Glucose + Beta D Glucose 1 phosphate  (cytosol)
   Genes: WP_074587902.1

Genes: WP_084111146.1, WP_074591322.1, WP_074587902.1

Subsystem: Starch and sucrose metabolism